Integrated stress response (ISR) signaling pathway - Glaesserella parasuis SH0165
KEGG pathway hap04156
Organism: Glaesserella parasuis SH0165 (Prokaryotes > Bacteria > other Gammaproteobacteria > Glaesserella)
Projected from a reference pathway through KEGG orthologs, so not all of it need apply to this organism.
Class: Cellular Processes > Cell growth and death

Genes
* dnaK (HAPS_1889): molecular chaperone DnaK [K04043]
* groEL (HAPS_2058): chaperonin GroEL (HSP60 family) [K04077; EC 5.6.1.7]
* htpG (HAPS_1111): molecular chaperone HtpG [K04079]
